One subsystem of Roseitalea-porphyridii (paromita98/RECONSTRUCTION-OF-GENOME-SCALE-METABOLIC-MODEL), a genome-scale metabolic model of Roseitalea porphyridii: 4 reactions and 3 genes.

1. ATP:L-aspartate 4-phosphotransferase, EC 2.7.2.4
   ATP + L-Aspartate <=> ADP + 4-Phospho-L-aspartate  (cytosol)
   Genes: NZ_CP036532_1_3218676_3219923

2. L-Aspartate-4-semialdehyde:NADP+ oxidoreductase (phosphorylating), EC 1.2.1.11
   Phosphate + NADP + L-Aspartate4-semialdehyde <=> H+ + NADPH + 4-Phospho-L-aspartate  (cytosol)
   Genes: NZ_CP036532_1_144510_145508

3. L-Homoserine:NAD+ oxidoreductase, EC 1.1.1.3
   H+ + NADH + L-Aspartate4-semialdehyde => NAD + L-Homoserine  (cytosol)
   Genes: NZ_CP036532_1_2001835_2000618

4. L-Homoserine:NADP+ oxidoreductase, EC 1.1.1.3
   H+ + NADPH + L-Aspartate4-semialdehyde => NADP + L-Homoserine  (cytosol)
   Genes: NZ_CP036532_1_2001835_2000618

Subsystem: L-homoserine biosynthesis